Organism: Arabidopsis thaliana
Source: MapMan bin assignment (PLAZA 5.0)

Genes assigned to this bin (3):
- AT1G27160 (valyl-tRNA synthetase / valine-tRNA ligase-like protein)
- EMB2247 (protein EMBRYO DEFECTIVE 2247)
- TWN2

MapMan bin: Protein biosynthesis > aminoacyl-tRNA synthetase activities > valine-tRNA ligase
Identifier: 17.2.22
Parent bin: Protein biosynthesis > aminoacyl-tRNA synthetase activities
